Pathway: Arabinogalactan biosynthesis - Mycobacterium - Leuconostoc citreum
KEGG pathway lci00572
Organism: Leuconostoc citreum (Prokaryotes > Bacteria > Bacilli > Leuconostoc)
Projected from a reference pathway through KEGG orthologs, so not all of it need apply to this organism.
Class: Metabolism > Glycan biosynthesis and metabolism

[Reactions]
* Rhamnosyl-N-acetyl-glucosaminyl-decaprenyl diphosphate + UDP-alpha-D-galactofuranose => Glycolipid 3. UDP-alpha-D-galactofuranose + Rhamnosyl-N-acetyl-glucosaminyl-decaprenyl diphosphate <=> UDP + Glycolipid 3 (R12078, EC 2.4.1.287). Catalysed by rhamnopyranosyl-N-acetylglucosaminyl-diphospho-decaprenol beta-1,3/1,4-galactofuranosyltransferase: LCK_01326.
* Glycolipid 3 => Glycolipid 4. UDP-alpha-D-galactofuranose + Glycolipid 3 <=> UDP + Glycolipid 4 (R12079, EC 2.4.1.287). Catalysed by rhamnopyranosyl-N-acetylglucosaminyl-diphospho-decaprenol beta-1,3/1,4-galactofuranosyltransferase: LCK_01326.
